D-erythroascorbate biosynthesis in Botryotinia convoluta

Class: Cofactor biosynthesis. Proteins placed by automatic annotation (unreviewed entries).

Sub-pathway: dehydro-D-arabinono-1,4-lactone from D-arabinose
Step 2 of 2: D-arabinono-1,4-lactone oxidase (EC 1.1.3.37). Genes: BCON_0263g00100 (A0A4Z1HFI4)
  D-arabinono-1,4-lactone + O2 = dehydro-D-arabinono-1,4-lactone + H2O2 + H(+) [RHEA:23756]
